# BIM3 targets

Organism: Arabidopsis thaliana
Source: PlantRegMap
Method: promoter motif matches that lie in conserved elements or pass the FunTFBS conservation filter

Targets with a functional binding site (FunTFBS) (298):
SRF3, TRFL1, AT4G31070, CKB2, BAM7, RBCS2B, TIL, DGK1, AT3G56010, AT1G65170, AT4G16155, AT3G54500, CFM2, MRLK, PTAC3, AT4G11730, SRFR1, AT5G60940, APC3, TRP1, MTACP-1, AAE13, AT3G57880, AT1G16850, SS4,
AT3G49480, AT4G16970, AT4G10730, PAB4, AT5G27970, RNEE/G, AT1G52510, AT4G02425, ABI5, AT4G38950, AT1G06200, AT5G49435, SR34, ABS2, AT3G03320, AT3G15251, AT3G50640, NF-YA9, AT5G66580, AT5G58784, AT1G64142, AAE3, AT4G24200, AT4G01270, AT3G50751,
PID, AT5G67140, AT2G45720, PSBP-1, AT2G01810, AT2G28625, AGD6, UMAMIT6, BGAL17, AT3G16010, AT1G74448, BGLU18, AT5G26600, CDPK6, RAB6A, AT2G30150, AT1G52450, ATCHR12, AT1G19110, AT4G14020, AT5G06980, AT3G26616, AT5G07315, OLEO1, AT1G11970,
AT2G31130, AT3G53470, PRR9, AT2G31010, AT5G05965, AT3G59052, PAO3, AT5G24980, AT1G07740, SS3, AT1G34630, PDC2, FRS6, CBL1, LGT8, TBL2, AT5G60930, CRF3, AT1G75180, AT2G21300, AT4G02160, NTMC2T6.2, AT3G51670, ckl12, UVI4-LIKE,
NET3C, AT5G51540, EDL3, SWI1, RGP1, HDA08, ERF1-2, AT5G51530, DSI-1VOC, EDA12, PMSR4, AGD7, AT5G54930, AT2G25460, AT1G19396, AT1G28540, AT5G60590, LGT9, HB17, CBL9, RPL16A, LHCA2, AT1G21920, AT1G16740, WIP2,
NF-YA1, AT1G65200, AT5G55135, AT2G39170, SIR, AT1G75170, ACYB-2, RAD23C, SLD1, AT3G48510, AT3G15290, APTX, TPL, AT1G54500, AT1G07660, AT5G16800, EDA6, AT3G15280, AT5G47090, FEI2, AT2G39270, LBD15, FEI1, RTFL17, AT2G38025,
AT4G31310, AT1G69340, SR34b, AT3G51470, AT5G61950, AT1G67792, AT3G03680, UVI4, AT1G30300, AT1G04560, AT3G01360, AT1G69480, WRKY51, UP6, MGP2, AT2G39260, LBD41, AT4G39130, RVE1, CAC3, LCAT3, AT1G77250, MYB83, TROL, ABCG41,
AT2G42955, SUR1, AT1G71350, AT2G34186, AT3G46920, AT1G72820, SUC2, AT3G08640, AT5G37340, AT4G21570, AT4G26940, AT1G06210, AT3G45230, SPT, AT1G77290, BIM2, AT1G65120, AT5G16210, AT2G28490, AT5G48385, AT1G16570, AT1G19394, PYL3, AT1G69330, AT3G06780,
AT1G50450, DEG5, AT1G52710, PSB28, AT5G02021, AT5G47900, CRR2, ERF1-3, AT1G13570, NDB2, AT4G18950, AT1G72250, SHD, AT5G54970, POR C, SIP3, OEP6, DAR6, AT5G40645, GOX3, AN3, AT4G16650, AT1G80120, MIR168a, AT3G15250,
ATOEP16-2, AT5G39570, SDH2-2, AT1G65110, AT1G31410, MFP1, AT2G42730, SYP23, AT2G23348, AT4G18230, ZAT, AT1G74450, AT5G58450, RDUF1, EPC1, NFXL2, AT2G46787, AT3G62260, OLEO3, PAL4, NAC032, AT5G03204, AT5G24970, AT3G58640, RAD23A,
AT2G47780, AT5G48655, SIP2, AT3G08630, AT4G28330, AT5G04460, AT4G16490, FBP, AT3G54000, AT5G37350, EDA8, AT1G19490, AT1G05805, AT5G51840, UNE11, AT3G48660, AT4G17720, PIF4, SEC, ACR6, SNX2a, OPT3, AT2G43140, TOC120, AT5G40800,
AT5G19060, AT3G19035, AT2G38740, ABC4, RGP3, AT1G08170, REV7, AT1G22180, AT1G64140, AT4G33080, RAD23B, CLPC1, AT2G42640, AT4G37480, AT3G50380, AT1G28530, PUB18, SAC8, AT4G31080, AT5G05250, AT5G64710, CYCD3;3, AT1G30290

Targets with a motif in a conserved element (318):
AAE17, AAE7, AAPT1, ABCA11, ABCA12, ABCA9, ABCG16, ACS7, AFP2, AFP3, AGL94, APO3, ARF16, AT1G02660, AT1G02700, AT1G02813, AT1G02990, AT1G07440, AT1G07480, AT1G09880, AT1G11960, AT1G13820, AT1G14345, AT1G17285, AT1G21790,
AT1G21975, AT1G22460, AT1G22850, AT1G22860, AT1G23070, AT1G24530, AT1G26762, AT1G27050, AT1G30550, AT1G32910, AT1G33170, AT1G33590, AT1G33600, AT1G33610, AT1G33612, AT1G47970, AT1G47980, AT1G48120, AT1G51400, AT1G53770, AT1G53870, AT1G53890, AT1G54200, AT1G54860, AT1G54870,
AT1G56165, AT1G56220, AT1G60630, AT1G62870, AT1G63720, AT1G65130, AT1G65140, AT1G65150, AT1G65160, AT1G67880, AT1G68400, AT1G70480, AT1G71080, AT1G71090, AT1G71710, AT1G75360, AT1G76220, AT1G77090, AT1G77200, AT1G77260, AT1G77270, AT1G77660, AT1G78150, AT1G78990, AT1G79060,
AT1G80865, AT2G04400, AT2G07360, AT2G07672, AT2G16245, AT2G16594, AT2G16890, AT2G20515, AT2G21720, AT2G21820, AT2G21830, AT2G22530, AT2G26380, AT2G28780, AT2G29020, AT2G29654, AT2G33847, AT2G36030, AT2G36895, AT2G37750, AT2G37800, AT2G38905, AT2G39860, AT2G41150, AT2G42750,
AT2G44730, AT2G45610, AT2G45730, AT2G47350, AT2G47790, AT2G48020, AT3G02100, AT3G03210, AT3G06895, AT3G08570, AT3G08670, AT3G08762, AT3G09000, AT3G09330, AT3G09620, AT3G09690, AT3G11150, AT3G11415, AT3G13130, AT3G13510, AT3G13980, AT3G14595, AT3G17250, AT3G18950, AT3G21215,
AT3G24600, AT3G25716, AT3G26890, AT3G27210, AT3G27250, AT3G49510, AT3G49810, AT3G49820, AT3G51370, AT3G52110, AT3G52302, AT3G53040, AT3G55640, AT3G56580, AT3G56920, AT3G57630, AT3G59650, AT3G60410, AT3G63050, AT4G00030, AT4G02360, AT4G03156, AT4G12130, AT4G12680, AT4G14270,
AT4G17612, AT4G19010, AT4G23103, AT4G25800, AT4G27530, AT4G28703, AT4G31290, AT4G34380, AT4G35140, AT4G35850, AT4G36010, AT4G39838, AT5G01070, AT5G01260, AT5G06043, AT5G08340, AT5G12980, AT5G14370, AT5G15570, AT5G16060, AT5G16140, AT5G17190, AT5G18180, AT5G21378, AT5G26680,
AT5G39240, AT5G43830, AT5G44080, AT5G47400, AT5G54148, AT5G54300, AT5G55860, AT5G56980, AT5G57410, AT5G61940, AT5G63180, AT5G63640, AT5G64780, AT5G65920, AT5G66590, ATA27, ATMAK3, ATMG01050, AtRZ-1c, ATTPPA, AZG2, BEE1, BEH4, BRH1, BTS,
BUB3.1, CAC1, CAT8, CGLD27, CHIL, CHY1, CKX3, CMT2, CPUORF47, CRD1, CRF5, CSLG1, CYP707A1, CYP707A3, CYP97B3, DFR, DHAR3, DNF, DPE1, E1 ALPHA, ECA3, EIN3, EMB1135, emb2410, EMB3101,
EMS1, ENOC, FaTA, FBH3, FC2, FHL, FRD3, FRO6, FRO7, ftsh4, GBSS1, GDH1, GRF1, GRF5, GSTU9, HSFA1E, HSFA2, HVA22B, IAA14, INVH, IPK2a, iqd21, ISA3, KDTA, LARP6b,
LBD4, LOG6, LSH6, MEE3, MIPS1, MIPS2, MIR164c, MKK5, MPK7, MS1, MUR3, NAC014, NF-YB2, NF-YC2, NUDT16, OVA9, PAA2, PDX1.2, PER1, PETC, PEX11D, PGLCT, PHYB, PIL6, PLS,
PNC2, POLD3, PP2-A15, PP2A, PP2C5, PRF5, PSBP-2, PSRP4, PSRP5, RD26, RDR6, RIP3, RKP, SCL8, scpl10, SD3, SESA4, SLK1, SMO2-1, SNRK2.3, SOS5, SP1L4, SPP, SPS3F, SRF2,
SWEET4, TFIIS, TIM9, TOPP3, TPPH, TPPJ, TRM10, TUB7, UGT78D3, UMAMIT3, WNK3, XERO1, XLG1, XT2, YLMG2, YSL5, YUC8, ZF2

Transcription factor gene: AT5G38860
Family: bHLH
Product: BES1-interacting Myc-like protein 3
